Regulon: LOC106320658 targets
Species: Brassica oleracea
Database: PlantRegMap
Product: probable WRKY transcription factor 38
Method: promoter motif matches that lie in conserved elements or pass the FunTFBS conservation filter

Targets with a functional binding site (FunTFBS) (42):
LOC106315571 LOC106335768 LOC106312862 LOC106327170 LOC106304244 cox1 LOC106342577 LOC106341235 LOC106334961 LOC106333544 LOC106334524 LOC106335210 LOC106302190 LOC106336844 LOC106301829 LOC106317148 LOC106307014 LOC106309604 LOC106304948 LOC106331238 LOC106298320 LOC106300391 LOC106304721 LOC106317157 LOC106319970
LOC106313093 LOC106310928 LOC106296837 LOC106333332 LOC106340231 LOC106330096 LOC106307614 LOC106327840 LOC106341120 LOC106305126 LOC106316274 LOC106310523 LOC106332067 LOC106313788 LOC106319321 LOC106337003 LOC106337237

Targets with a motif in a conserved element (242):
LOC106292731, LOC106292928, LOC106292970, LOC106293284, LOC106293436, LOC106293528, LOC106293743, LOC106293808, LOC106294075, LOC106294411, LOC106294873, LOC106294918, LOC106295021, LOC106295277, LOC106295294, LOC106295361, LOC106295387, LOC106295446, LOC106295484, LOC106295743, LOC106296217, LOC106296503, LOC106296622, LOC106296965, LOC106297117,
LOC106297619, LOC106297761, LOC106298173, LOC106298209, LOC106298326, LOC106298330, LOC106298406, LOC106298523, LOC106298837, LOC106299017, LOC106299034, LOC106299044, LOC106299316, LOC106299671, LOC106299910, LOC106300355, LOC106300569, LOC106300631, LOC106300777, LOC106301111, LOC106301268, LOC106301563, LOC106301599, LOC106301610, LOC106301613,
LOC106301764, LOC106301819, LOC106301852, LOC106302050, LOC106302530, LOC106303191, LOC106303461, LOC106303851, LOC106304141, LOC106304192, LOC106304485, LOC106304611, LOC106304638, LOC106304817, LOC106304857, LOC106304903, LOC106304961, LOC106305498, LOC106305730, LOC106305856, LOC106306174, LOC106306191, LOC106306687, LOC106307222, LOC106307749,
LOC106307789, LOC106308755, LOC106309639, LOC106310022, LOC106310068, LOC106310073, LOC106310366, LOC106310477, LOC106310487, LOC106310547, LOC106310604, LOC106310787, LOC106311053, LOC106311126, LOC106311588, LOC106311611, LOC106311750, LOC106312109, LOC106312260, LOC106312728, LOC106312951, LOC106313469, LOC106313858, LOC106314072, LOC106314557,
LOC106314603, LOC106314686, LOC106314925, LOC106315315, LOC106315366, LOC106315532, LOC106315566, LOC106315946, LOC106315962, LOC106316786, LOC106317135, LOC106317244, LOC106317274, LOC106317467, LOC106317823, LOC106317832, LOC106317908, LOC106318145, LOC106318279, LOC106318508, LOC106318607, LOC106318771, LOC106318863, LOC106318864, LOC106319048,
LOC106319367, LOC106320676, LOC106320967, LOC106321245, LOC106323055, LOC106323549, LOC106324256, LOC106324751, LOC106324870, LOC106324980, LOC106325174, LOC106325321, LOC106325616, LOC106325655, LOC106325872, LOC106326069, LOC106326081, LOC106326091, LOC106326265, LOC106326268, LOC106326404, LOC106326415, LOC106326443, LOC106326750, LOC106327167,
LOC106327294, LOC106327302, LOC106327474, LOC106327508, LOC106327684, LOC106327830, LOC106327859, LOC106328031, LOC106328406, LOC106328784, LOC106329006, LOC106329176, LOC106329470, LOC106329854, LOC106329940, LOC106330240, LOC106330387, LOC106330550, LOC106330855, LOC106331114, LOC106331269, LOC106331530, LOC106331917, LOC106331997, LOC106332069,
LOC106332319, LOC106332496, LOC106332699, LOC106332976, LOC106333061, LOC106333132, LOC106333390, LOC106334101, LOC106334171, LOC106334258, LOC106334272, LOC106334347, LOC106334476, LOC106334837, LOC106334863, LOC106335081, LOC106335154, LOC106335351, LOC106335403, LOC106335441, LOC106335537, LOC106335590, LOC106335973, LOC106336270, LOC106336302,
LOC106336453, LOC106336681, LOC106337273, LOC106337281, LOC106337446, LOC106337503, LOC106338014, LOC106338995, LOC106339152, LOC106339264, LOC106339389, LOC106339967, LOC106339986, LOC106340506, LOC106340518, LOC106340580, LOC106340826, LOC106340878, LOC106341600, LOC106341870, LOC106341920, LOC106341926, LOC106342004, LOC106342492, LOC106342527,
LOC106342931, LOC106343034, LOC106343097, LOC106343299, LOC106343300, LOC106343480, LOC106343664, LOC106343709, LOC106343717, LOC106343903, LOC106344126, LOC106344982, orf147, TRNAA-AGC, TRNAM-CAU, TRNAN-GUU, trnfM
